Organism: Oryza brachyantha
Source: MapMan bin assignment (PLAZA 5.0)

Genes assigned to this bin (1):
- LOC102710282 (CRS2-like protein, chloroplastic)

MapMan bin: RNA processing > organelle machinery > pre-mRNA splicing > mitochondrial RNA splicing > group-II intron splicing > splicing factor (mPTH)
Identifier: 16.11.4.2.1.9
Parent bin: RNA processing > organelle machinery > pre-mRNA splicing > mitochondrial RNA splicing > group-II intron splicing
